L-lysine biosynthesis via DAP pathway in Helicobacter hepaticus ATCC 51449

Class: Amino-acid biosynthesis. Proteins placed by automatic annotation (unreviewed entries).

Sub-pathway: (S)-tetrahydrodipicolinate from L-aspartate
Step 1 of 4: aspartate kinase (EC 2.7.2.4). Genes: lysC (HH_0618, Q7VII7)
  L-aspartate + ATP = 4-phospho-L-aspartate + ADP [RHEA:23776]
Step 2 of 4: aspartate-semialdehyde dehydrogenase (EC 1.2.1.11). Genes: asd (HH_1874, Q7VF05)
  L-aspartate 4-semialdehyde + phosphate + NADP(+) = 4-phospho-L-aspartate + NADPH + H(+) [RHEA:24284]

Sub-pathway: DL-2,6-diaminopimelate from LL-2,6-diaminopimelate
Step 1 of 1: diaminopimelate epimerase (EC 5.1.1.7). Genes: dapF (HH_1701, Q7VFH5)
  (2S,6S)-2,6-diaminopimelate = meso-2,6-diaminopimelate [RHEA:15393]

Sub-pathway: L-lysine from DL-2,6-diaminopimelate
Step 1 of 1: diaminopimelate decarboxylase (EC 4.1.1.20). Genes: lysA (HH_1507, Q7VG17)
  meso-2,6-diaminopimelate + H(+) = L-lysine + CO2 [RHEA:15101]

Not placed at a step:
Other members. Genes: dapD (HH_0719, Q7VI89)
